Fatty acid biosynthesis in Candidatus Kryptobacter tengchongensis

Class: Lipid metabolism. Proteins placed by automatic annotation (unreviewed entries).

Member: beta-ketoacyl-[acyl-carrier-protein] synthase I (EC 2.3.1.41); beta-ketoacyl-[acyl-carrier-protein] synthase II (EC 2.3.1.179). Genes: JGI24_01691 (A0A656DAY4)
  a fatty acyl-[ACP] + malonyl-[ACP] + H(+) = a 3-oxoacyl-[ACP] + holo-[ACP] + CO2 [RHEA:22836]
  (9Z)-hexadecenoyl-[ACP] + malonyl-[ACP] + H(+) = 3-oxo-(11Z)-octadecenoyl-[ACP] + holo-[ACP] + CO2 [RHEA:55040]
Other members. Genes: acpP (JGI24_01692, A0A656CXH4)
